Organism: Caenispirillum salinarum AK4. Proteins placed by automatic annotation (unreviewed entries).

Sub-pathway: sn-glycerol 3-phosphate from glycerol
Step 1 of 1: glycerol kinase (EC 2.7.1.30). Genes: glpK (C882_2365, K9HPT4)
  glycerol + ATP = sn-glycerol 3-phosphate + ADP + H(+) [RHEA:21644]

Pathway: glycerol degradation via glycerol kinase pathway (polyol metabolism) in Caenispirillum salinarum AK4.
